MapMan bin: Protein homeostasis > protein quality control > smallHsp holdase chaperone activities > class-P protein
Species: Tarenaya hassleriana
Database: MapMan bin assignment (PLAZA 5.0)
Identifier: 19.1.8.11
Parent bin: Protein homeostasis > protein quality control > smallHsp holdase chaperone activities

Genes assigned to this bin (1):
- THA.LOC104811889
